AGORA2 Dielma fastidiosa JC13: Fatty acid synthesis
Organism: Dielma fastidiosa JC13
64 reactions and 1 gene.

- 3-Oxodecanoyl-[acyl-carrier protein] + H+ + NADPH <=> (R)-3-Hydroxydecanoyl-[acyl-carrier protein] + NADP+ in the cytosol. 3-oxoacyl-[acyl-carrier-protein] reductase (n-C10:0) (EC 1.1.1.100), encoded by DAHG_RS03620.
- 10-methyl-3-oxo-undecanoyl-ACP + H+ + NADPH <=> 10-methyl-3-hydroxy-undecanoyl-ACP + NADP+ in the cytosol. 10-methyl-3-oxo-undecanoyl-ACPNADP+ oxidoreductase (EC 1.1.1.100), encoded by DAHG_RS03620.
- 3-Oxododecanoyl-[acyl-carrier protein] + H+ + NADPH <=> (R)-3-Hydroxydodecanoyl-[acyl-carrier protein] + NADP+ in the cytosol. 3-oxoacyl-[acyl-carrier-protein] reductase (n-C12:0) (EC 1.1.1.100), encoded by DAHG_RS03620.
- 12-methyl-3-oxo-tridecanoyl-ACP + H+ + NADPH <=> 12-methyl-3-hydroxy-tridecanoyl-ACP + NADP+ in the cytosol. 12-methyl-3-oxo-tridecanoyl-ACPNADP+ oxidoreductase (EC 1.1.1.100), encoded by DAHG_RS03620.
- 3-Oxotetradecanoyl-[acyl-carrier protein] + H+ + NADPH <=> (R)-3-Hydroxytetradecanoyl-[acyl-carrier protein] + NADP+ in the cytosol. 3-oxoacyl-[acyl-carrier-protein] reductase (n-C14:0) (EC 1.1.1.100), encoded by DAHG_RS03620.
- 14-methyl-3-oxo-pentadecanoyl-ACP + H+ + NADPH <=> 14-methyl-3-hydroxy-pentadecanoyl-ACP + NADP+ in the cytosol. 14-methyl-3-oxo-pentadecanoyl-ACPNADP+ oxidoreductase (EC 1.1.1.100), encoded by DAHG_RS03620.
- 3-Oxohexadecanoyl-[acyl-carrier protein] + H+ + NADPH <=> R-3-hydroxypalmitoyl-[acyl-carrier protein] + NADP+ in the cytosol. 3-oxoacyl-[acyl-carrier-protein] reductase (n-C16:0) (EC 1.1.1.100), encoded by DAHG_RS03620.
- 3-Oxooctadecanoyl-[acyl-carrier protein] + H+ + NADPH <=> (R)-3-Hydroxyoctadecanoyl-[acyl-carrier protein] + NADP+ in the cytosol. 3-oxoacyl-[acyl-carrier-protein] reductase (n-C18:0) (EC 1.1.1.100), encoded by DAHG_RS03620.
- 4-methyl-3-oxo-pentanoyl-ACP + H+ + NADPH <=> 4-methyl-3-hydroxy-pentanoyl-ACP + NADP+ in the cytosol. 4-methyl-3-oxo-pentanoyl-ACPNADP+ oxidoreductase (EC 1.1.1.100), encoded by DAHG_RS03620.
- 3-Oxohexanoyl-[acyl-carrier protein] + H+ + NADPH <=> (R)-3-Hydroxyhexanoyl-[acyl-carrier protein] + NADP+ in the cytosol. 3-oxoacyl-[acyl-carrier-protein] reductase (n-C6:0) (EC 1.1.1.100), encoded by DAHG_RS03620.
- 6-methyl-3-oxo-heptanoyl-ACP + H+ + NADPH <=> 6-methyl-3-hydroxy-heptanoyl-ACP + NADP+ in the cytosol. 6-methyl-3-oxo-heptanoyl-ACPNADP+ oxidoreductase (EC 1.1.1.100), encoded by DAHG_RS03620.
- 3-Oxooctanoyl-[acyl-carrier protein] + H+ + NADPH <=> (R)-3-Hydroxyoctanoyl-[acyl-carrier protein] + NADP+ in the cytosol. 3-oxoacyl-[acyl-carrier-protein] reductase (n-C8:0) (EC 1.1.1.100), encoded by DAHG_RS03620.
- 8-methyl-3-oxo-nonanoyl-ACP + H+ + NADPH <=> 8-methyl-3-hydroxy-nonanoyl-ACP + NADP+ in the cytosol. 8-methyl-3-oxo-nonanoyl-ACPNADP+ oxidoreductase (EC 1.1.1.100), encoded by DAHG_RS03620.
- 10-methyl-3-hydroxy-dodecanoyl-ACP => 10-methyl-trans-dodec-2-enoyl-ACP + H2O in the cytosol. 10-methyl-3-hydroxy-dodecanoyl-ACP hydro-lyase (EC 4.2.1.59), no gene assigned.
- 10-methyl-trans-dodec-2-enoyl-ACP + H+ + NADPH => 10-methyl-dodecanoyl-ACP + NADP+ in the cytosol. 10mtddec2eACP[c][e]:nad[c]P+ oxidoreductase (A-specific) (EC 1.3.1.10), no gene assigned.
- 10-methyl-dodecanoyl-ACP + H+ + Malonyl-[acyl-carrier protein] => 12-methyl-3-oxo-tetra-decanoyl-ACP + acyl carrier protein + CO2 in the cytosol. 10-methyl-dodecanoyl-ACPmalonyl-[acyl-carrier-protein] C-acyltransferase (decarboxylating) (EC 2.3.1.41), no gene assigned.
- 12-methyl-3-oxo-tetra-decanoyl-ACP + H+ + NADPH <=> 12-methyl-3-hydroxy-tetra-decanoyl-ACP + NADP+ in the cytosol. 12-methyl-3-oxo-tetra-decanoyl-ACPNADP+ oxidoreductase (EC 1.1.1.100), encoded by DAHG_RS03620.
- 12-methyl-3-hydroxy-tetra-decanoyl-ACP => 12-methyl-trans-tetra-dec-2-enoyl-ACP + H2O in the cytosol. 12-methyl-3-hydroxy-tetra-decanoyl-ACP hydro-lyase (EC 4.2.1.59), no gene assigned.
- 12-methyl-trans-tetra-dec-2-enoyl-ACP + H+ + NADH => 12-methyl-tetra-decanoyl-ACP + NAD+ in the cytosol. 12-methyl-trans-tetra-dec-2-enoyl-ACPNAD+ oxidoreductase (A-specific) (EC 1.3.1.9), no gene assigned.
- 12-methyl-tetra-decanoyl-ACP + H+ + Malonyl-[acyl-carrier protein] => 14-methyl-3-oxo-hexa-decanoyl-ACP + acyl carrier protein + CO2 in the cytosol. 12-methyl-tetra-decanoyl-ACPmalonyl-[acyl-carrier-protein] C-acyltransferase (decarboxylating) (EC 2.3.1.41), no gene assigned.
- 14-methyl-3-oxo-hexa-decanoyl-ACP + H+ + NADPH <=> 14-methyl-3-hydroxy-hexa-decanoyl-ACP + NADP+ in the cytosol. 14-methyl-3-oxo-hexa-decanoyl-ACPNADP+ oxidoreductase (EC 1.1.1.100), encoded by DAHG_RS03620.
- 14-methyl-3-hydroxy-hexa-decanoyl-ACP => 14-methyl-trans-hexa-dec-2-enoyl-ACP + H2O in the cytosol. 14-methyl-3-hydroxy-hexa-decanoyl-ACP hydro-lyase (EC 4.2.1.59), no gene assigned.
- 14-methyl-trans-hexa-dec-2-enoyl-ACP + H+ + NADPH => 14-methyl-hexa-decanoyl-ACP + NADP+ in the cytosol. 14mtpalm2eACP[c][e]:nad[c]P+ oxidoreductase (A-specific) (EC 1.3.1.10), no gene assigned.
- acyl carrier protein + ATP + octadecanoate (n-C18:0) => AMP + Octadecanoyl-ACP (n-C18:0ACP) + Diphosphate in the cytosol. acyl-[acyl-carrier-protein] synthetase  (n-C18:0) (EC 6.2.1.20), no gene assigned.
- 7 acyl carrier protein + 7 CO2 + 8 H2O + 16 NADP+ + Octadecanoyl-ACP (n-C18:0ACP) => Acetoacetyl-ACP + 23 H+ + 7 Malonyl-[acyl-carrier protein] + 16 NADPH in the cytosol. Fatty acid biosynthesis (n-C18:0), reversed, no gene assigned.
- Acetoacetyl-ACP + H+ + NADPH <=> (3R)-3-Hydroxyacyl-[acyl-carrier protein] + NADP+ in the cytosol. 3-oxoacyl-[acyl-carrier-protein] reductase (n-C4:0) (EC 1.1.1.100), encoded by DAHG_RS03620.
- 11-methyl-dodecanoyl-ACP + H+ + Malonyl-[acyl-carrier protein] => 13-methyl-3-oxo-tetra-decanoyl-ACP + acyl carrier protein + CO2 in the cytosol. 11-methyl-dodecanoyl-ACPmalonyl-[acyl-carrier-protein] C-acyltransferase (decarboxylating) (EC 2.3.1.41), no gene assigned.
- 13-methyl-3-oxo-tetra-decanoyl-ACP + H+ + NADPH <=> 13-methyl-3-hydroxy-tetra-decanoyl-ACP + NADP+ in the cytosol. 13-methyl-3-oxo-tetra-decanoyl-ACPNADP+ oxidoreductase (EC 1.1.1.100), encoded by DAHG_RS03620.
- 13-methyl-3-hydroxy-tetra-decanoyl-ACP => 13-methyl-trans-tetra-dec-2-enoyl-ACP + H2O in the cytosol. 13-methyl-3-hydroxy-tetra-decanoyl-ACP hydro-lyase (EC 4.2.1.59), no gene assigned.
- 13-methyl-trans-tetra-dec-2-enoyl-ACP + H+ + NADH => 13-methyl-tetra-decanoyl-ACP + NAD+ in the cytosol. 13-methyl-trans-tetra-dec-2-enoyl-ACPNAD+ oxidoreductase (A-specific) (EC 1.3.1.9), no gene assigned.
- 13-methyl-tetra-decanoyl-ACP + H+ + Malonyl-[acyl-carrier protein] => 15-methyl-3-oxo-hexa-decanoyl-ACP + acyl carrier protein + CO2 in the cytosol. 13-methyl-tetra-decanoyl-ACPmalonyl-[acyl-carrier-protein] C-acyltransferase (decarboxylating) (EC 2.3.1.41), no gene assigned.
- 15-methyl-3-oxo-hexa-decanoyl-ACP + H+ + NADPH <=> 15-methyl-3-hydroxy-hexa-decanoyl-ACP + NADP+ in the cytosol. 15-methyl-3-oxo-hexa-decanoyl-ACPNADP+ oxidoreductase (EC 1.1.1.100), encoded by DAHG_RS03620.
- 15-methyl-3-hydroxy-hexa-decanoyl-ACP => 15-methyl-trans-hexa-dec-2-enoyl-ACP + H2O in the cytosol. 15-methyl-3-hydroxy-hexa-decanoyl-ACP hydro-lyase (EC 4.2.1.59), no gene assigned.
- 15-methyl-trans-hexa-dec-2-enoyl-ACP + H+ + NADPH => 15-methyl-hexa-decanoyl-ACP + NADP+ in the cytosol. 15mtpalm2eACP[c][e]:nad[c]P+ oxidoreductase (A-specific) (EC 1.3.1.10), no gene assigned.
- 3-methylbutanoyl-ACP,isovaleryl-ACP + H+ + Malonyl-[acyl-carrier protein] => 5-methyl-3-oxo-hexanoyl-ACP + acyl carrier protein + CO2 in the cytosol. 3-methylbutanoyl-ACPmalonyl-[acyl-carrier-protein] C-acyltransferase (decarboxylating) (EC 2.3.1.41), no gene assigned.
- 5-methyl-3-oxo-hexanoyl-ACP + H+ + NADPH <=> 5-methyl-3-hydroxy-hexanoyl-ACP + NADP+ in the cytosol. 5-methyl-3-oxo-hexanoyl-ACPNADP+ oxidoreductase (EC 1.1.1.100), encoded by DAHG_RS03620.
- 5-methyl-3-hydroxy-hexanoyl-ACP => 5-methyl-trans-hex-2-enoyl-ACP + H2O in the cytosol. 5-methyl-3-hydroxy-hexanoyl-ACP hydro-lyase (EC 4.2.1.59), no gene assigned.
- 5-methyl-trans-hex-2-enoyl-ACP + H+ + NADPH => 5-methyl-hexanoyl-ACP + NADP+ in the cytosol. 5mthex2eACP[c][e]:nad[c]P+ oxidoreductase (A-specific) (EC 1.3.1.10), no gene assigned.
- 5-methyl-hexanoyl-ACP + H+ + Malonyl-[acyl-carrier protein] => 7-methyl-3-oxo-octanoyl-ACP + acyl carrier protein + CO2 in the cytosol. 5-methyl-hexanoyl-ACPmalonyl-[acyl-carrier-protein] C-acyltransferase (decarboxylating) (EC 2.3.1.41), no gene assigned.
- 7-methyl-3-oxo-octanoyl-ACP + H+ + NADPH <=> 7-methyl-3-hydroxy-octanoyl-ACP + NADP+ in the cytosol. 7-methyl-3-oxo-octanoyl-ACPNADP+ oxidoreductase (EC 1.1.1.100), encoded by DAHG_RS03620.
- 7-methyl-3-hydroxy-octanoyl-ACP => 7-methyl-trans-oct-2-enoyl-ACP + H2O in the cytosol. 7-methyl-3-hydroxy-octanoyl-ACP hydro-lyase (EC 4.2.1.59), no gene assigned.
- 7-methyl-trans-oct-2-enoyl-ACP + H+ + NADPH => 7-methyl-octanoyl-ACP + NADP+ in the cytosol. 7mtoct2eACP[c][e]:nad[c]P+ oxidoreductase (A-specific) (EC 1.3.1.10), no gene assigned.
- 7-methyl-octanoyl-ACP + H+ + Malonyl-[acyl-carrier protein] => 9-methyl-3-oxo-decanoyl-ACP + acyl carrier protein + CO2 in the cytosol. 7-methyl-octanoyl-ACPmalonyl-[acyl-carrier-protein] C-acyltransferase (decarboxylating) (EC 2.3.1.41), no gene assigned.
- 9-methyl-3-oxo-decanoyl-ACP + H+ + NADPH <=> 9-methyl-3-hydroxy-decanoyl-ACP + NADP+ in the cytosol. 9-methyl-3-oxo-decanoyl-ACPNADP+ oxidoreductase (EC 1.1.1.100), encoded by DAHG_RS03620.
- 9-methyl-3-hydroxy-decanoyl-ACP => 9-methyl-trans-dec-2-enoyl-ACP + H2O in the cytosol. 9-methyl-3-hydroxy-decanoyl-ACP hydro-lyase (EC 4.2.1.59), no gene assigned.
- 9-methyl-trans-dec-2-enoyl-ACP + H+ + NADH => 9-methyl-decanoyl-ACP + NAD+ in the cytosol. 9-methyl-trans-dec-2-enoyl-ACPNAD+ oxidoreductase (A-specific) (EC 1.3.1.9), no gene assigned.
- 9-methyl-decanoyl-ACP + H+ + Malonyl-[acyl-carrier protein] => 11-methyl-3-oxo-dodecanoyl-ACP + acyl carrier protein + CO2 in the cytosol. 9-methyl-decanoyl-ACPmalonyl-[acyl-carrier-protein] C-acyltransferase (decarboxylating) (EC 2.3.1.41), no gene assigned.
- 11-methyl-3-oxo-dodecanoyl-ACP + H+ + NADPH <=> 11-methyl-3-hydroxy-dodecanoyl-ACP + NADP+ in the cytosol. 11-methyl-3-oxo-dodecanoyl-ACPNADP+ oxidoreductase (EC 1.1.1.100), encoded by DAHG_RS03620.
- 11-methyl-3-hydroxy-dodecanoyl-ACP => 11-methyl-trans-dodec-2-enoyl-ACP + H2O in the cytosol. 11-methyl-3-hydroxy-dodecanoyl-ACP hydro-lyase (EC 4.2.1.59), no gene assigned.
- 11-methyl-trans-dodec-2-enoyl-ACP + H+ + NADH => 11-methyl-dodecanoyl-ACP + NAD+ in the cytosol. 11-methyl-trans-dodec-2-enoyl-ACPNAD+ oxidoreductase (A-specific) (EC 1.3.1.9), no gene assigned.
- 2-methylbutanoyl-ACP,2-methylbutyryl-ACP + H+ + Malonyl-[acyl-carrier protein] => 4-methyl-3-oxo-hexanoyl-ACP + acyl carrier protein + CO2 in the cytosol. 4-methyl-3-oxo-hexanoyl-ACPmalonyl-[acyl-carrier-protein] C-acyltransferase (decarboxylating) (EC 2.3.1.41), no gene assigned.
- 4-methyl-3-oxo-hexanoyl-ACP + H+ + NADPH <=> 4-methyl-3-hydroxy-hexanoyl-ACP + NADP+ in the cytosol. 4-methyl-3-oxo-hexanoyl-ACPNADP+ oxidoreductase (EC 1.1.1.100), encoded by DAHG_RS03620.
- 4-methyl-3-hydroxy-hexanoyl-ACP => 4-methyl-trans-hex-2-enoyl-ACP + H2O in the cytosol. 4-methyl-3-hydroxy-hexanoyl-ACP hydro-lyase (EC 4.2.1.59), no gene assigned.
- 4-methyl-trans-hex-2-enoyl-ACP + H+ + NADPH => 4-methyl-hexanoyl-ACP + NADP+ in the cytosol. 4mthex2eACP[c][e]:nad[c]P+ oxidoreductase (A-specific) (EC 1.3.1.10), no gene assigned.
- 4-methyl-hexanoyl-ACP + H+ + Malonyl-[acyl-carrier protein] => 6-methyl-3-oxo-octanoyl-ACP + acyl carrier protein + CO2 in the cytosol. 4-methyl-hexanoyl-ACPmalonyl-[acyl-carrier-protein] C-acyltransferase (decarboxylating) (EC 2.3.1.41), no gene assigned.
- 6-methyl-3-oxo-octanoyl-ACP + H+ + NADPH <=> 6-methyl-3-hydroxy-octanoyl-ACP + NADP+ in the cytosol. 6-methyl-3-oxo-octanoyl-ACPNADP+ oxidoreductase (EC 1.1.1.100), encoded by DAHG_RS03620.
- 6-methyl-3-hydroxy-octanoyl-ACP => 6-methyl-trans-oct-2-enoyl-ACP + H2O in the cytosol. 6-methyl-3-hydroxy-octanoyl-ACP hydro-lyase (EC 4.2.1.59), no gene assigned.
- 6-methyl-trans-oct-2-enoyl-ACP + H+ + NADH => 6-methyl-octanoyl-ACP + NAD+ in the cytosol. 6-methyl-trans-oct-2-enoyl-ACPNAD+ oxidoreductase (A-specific) (EC 1.3.1.9), no gene assigned.
- 6-methyl-octanoyl-ACP + H+ + Malonyl-[acyl-carrier protein] => 8-methyl-3-oxo-decanoyl-ACP + acyl carrier protein + CO2 in the cytosol. 6-methyl-octanoyl-ACPmalonyl-[acyl-carrier-protein] C-acyltransferase (decarboxylating) (EC 2.3.1.41), no gene assigned.
- 8-methyl-3-oxo-decanoyl-ACP + H+ + NADPH <=> 8-methyl-3-hydroxy-decanoyl-ACP + NADP+ in the cytosol. 8-methyl-3-oxo-decanoyl-ACPNADP+ oxidoreductase (EC 1.1.1.100), encoded by DAHG_RS03620.
- 8-methyl-3-hydroxy-decanoyl-ACP => 8-methyl-trans-dec-2-enoyl-ACP + H2O in the cytosol. 8-methyl-3-hydroxy-decanoyl-ACP hydro-lyase (EC 4.2.1.59), no gene assigned.
- 8-methyl-trans-dec-2-enoyl-ACP + H+ + NADH => 8-methyl-decanoyl-ACP + NAD+ in the cytosol. 8-methyl-trans-dec-2-enoyl-ACPNAD+ oxidoreductase (A-specific) (EC 1.3.1.9), no gene assigned.
- 8-methyl-decanoyl-ACP + H+ + Malonyl-[acyl-carrier protein] => 10-methyl-3-oxo-dodecanoyl-ACP + acyl carrier protein + CO2 in the cytosol. 8-methyl-decanoyl-ACPmalonyl-[acyl-carrier-protein] C-acyltransferase (decarboxylating) (EC 2.3.1.41), no gene assigned.
- 10-methyl-3-oxo-dodecanoyl-ACP + H+ + NADPH <=> 10-methyl-3-hydroxy-dodecanoyl-ACP + NADP+ in the cytosol. 10-methyl-3-oxo-dodecanoyl-ACPNADP+ oxidoreductase (EC 1.1.1.100), encoded by DAHG_RS03620.